Phosphatidylethanolamine biosynthesis in Anaplasma centrale str. Israel

Class: Phospholipid metabolism. Proteins placed by automatic annotation (unreviewed entries).

Sub-pathway: phosphatidylethanolamine from CDP-diacylglycerol
Step 2 of 2: phosphatidylserine decarboxylase (EC 4.1.1.65). Genes: psd (ACIS_00839, D1ASB7)
  a 1,2-diacyl-sn-glycero-3-phospho-L-serine + H(+) = a 1,2-diacyl-sn-glycero-3-phosphoethanolamine + CO2 [RHEA:20828]
